A KEGG organism pathway
Organism: Deinococcus soli (ex Cha et al. 2016) (Prokaryotes > Bacteria > Deinococcota > Deinococcus)
The steps and any description are KEGG's general ones. This genome's genes are matched to them by orthology.
Only part of this genome's gene assignments is listed here.

Reactions:
  D-Glucose 1-phosphate => dTDP-glucose. dTTP + D-Glucose 1-phosphate <=> Diphosphate + dTDP-glucose (R02328, EC 2.7.7.24). Catalysed by glucose-1-phosphate thymidylyltransferase: SY84_06660, SY84_08010.
  dTDP-4-dehydro-beta-L-rhamnose => dTDP-L-rhamnose. dTDP-L-rhamnose + NADP+ <=> dTDP-4-dehydro-beta-L-rhamnose + NADPH + H+ (R02777, EC 1.1.1.133). Catalysed by dTDP-4-dehydrorhamnose reductase: SY84_07960.
  D-Glucose 1-phosphate <=> D-Glucose 6-phosphate (R08639, EC 5.4.2.2). Catalysed by phosphoglucomutase: SY84_11880.
  1D-myo-Inositol 3-phosphate => myo-Inositol. 1D-myo-Inositol 3-phosphate + H2O <=> myo-Inositol + Orthophosphate (R01187, EC 3.1.3.25). Catalysed by myo-inositol-1(or 4)-monophosphatase: SY84_13425.
  D-Glucose => D-Glucose 6-phosphate. ATP + D-Glucose <=> ADP + D-Glucose 6-phosphate (R00299, EC 2.7.1.2). Catalysed by glucokinase: SY84_09675.

The pathway described above: Streptomycin biosynthesis - Deinococcus soli (ex Cha et al. 2016)
KEGG pathway dch00521
Class: Metabolism > Biosynthesis of other secondary metabolites

Streptomycin is an aminocyclitol-aminoglycoside antibiotic produced by Streptomyces griseus. Streptomycin consists of aminocyclitol (streptidine), 6-deoxyhexose (streptose), and N-methyl-L-glucosamine moieties, which are formed by independent biosynthetic pathways. All of the moieties are derived from D-glucose. The streptidine moiety is synthesized via myo-inositol, which is then oxidized at C-1 and transaminated to give scyllo-inosamine. After phosphorylation, the compound is transamidinated by arginine. The same procedure is repeated at the C-3 position. The streptose moiety is made from D-glucose via a dTDP-glucose pathway. The exact biosynthetic route for the N-methyl-L-glucosamine moiety is unknown, though the biosynthetic gene cluster have been proposed.
